S-adenosyl-L-methionine biosynthesis in Limnospira maxima CS-328

Class: Amino-acid biosynthesis. Proteins placed by automatic annotation (unreviewed entries).

Sub-pathway: S-adenosyl-L-methionine from L-methionine
Step 1 of 1: methionine adenosyltransferase (EC 2.5.1.6). Genes: metK (AmaxDRAFT_1297, B5VXQ5)
  L-methionine + ATP + H2O = S-adenosyl-L-methionine + phosphate + diphosphate [RHEA:21080]
